Oxidative phosphorylation in Schizopora paradoxa

Class: Energy metabolism. Proteins placed by automatic annotation (unreviewed entries).

Member: cytochrome-c oxidase (EC 7.1.1.9). Genes: Schpa_000013 (A0A5B9RCZ7)
  4 Fe(II)-[cytochrome c] + O2 + 8 H(+)(in) = 4 Fe(III)-[cytochrome c] + 2 H2O + 4 H(+)(out) [RHEA:11436]
Other members. Genes: SCHPADRAFT_943044 (A0A0H2RE72), SCHPADRAFT_942932 (A0A0H2RFH9), SCHPADRAFT_884864 (A0A0H2SSL9)
